Pathway: Novobiocin biosynthesis - Zymobacter palmae
KEGG pathway zpl00401
Organism: Zymobacter palmae (Prokaryotes > Bacteria > other Gammaproteobacteria > Zymobacter)
Derived from the reference map by orthology, which does not show that the pathway is active here.
Class: Metabolism > Biosynthesis of other secondary metabolites

## Reactions
- L-Tyrosine <=> 3-(4-Hydroxyphenyl)pyruvate. L-Tyrosine + 2-Oxoglutarate <=> 3-(4-Hydroxyphenyl)pyruvate + L-Glutamate (R00734, EC 2.6.1.1, 2.6.1.9). Catalysed by aspartate aminotransferase: ZBT109_1146; histidinol-phosphate aminotransferase: ZBT109_2272, ZBT109_2639.
